Organism: Carpinus fangiana
Source: MapMan bin assignment (PLAZA 5.0)

Galactinol synthase (7):
Cfa006709, Cfa015691, Cfa015693, Cfa004854, Cfa004855, Cfa006710, Cfa009165

Raffinose synthase (2):
Cfa007383, Cfa019178

Stachyose synthase (1):
Cfa005767

Raffinose alpha-galactosidase (1):
Cfa016838

Galactinol-sucrose galactosyltransferase (1):
Cfa003422

MapMan bin: Carbohydrate metabolism > oligosaccharide metabolism
Identifier: 3.4
Parent bin: Carbohydrate metabolism
Child terms with annotated genes: Carbohydrate metabolism > oligosaccharide metabolism > galactinol synthase (7); Carbohydrate metabolism > oligosaccharide metabolism > raffinose synthase (2); Carbohydrate metabolism > oligosaccharide metabolism > stachyose synthase (1); Carbohydrate metabolism > oligosaccharide metabolism > raffinose alpha-galactosidase (1); Carbohydrate metabolism > oligosaccharide metabolism > galactinol-sucrose galactosyltransferase (1)
